L-histidine biosynthesis in Vallitalea pronyensis

Class: Amino-acid biosynthesis. Proteins placed by automatic annotation (unreviewed entries).

Sub-pathway: L-histidine from 5-phospho-alpha-D-ribose 1-diphosphate
Step 1 of 9: ATP phosphoribosyltransferase (EC 2.4.2.17). Genes: hisG (HZI73_13835, A0A8J8MKC7)
  1-(5-phospho-beta-D-ribosyl)-ATP + diphosphate = 5-phospho-alpha-D-ribose 1-diphosphate + ATP [RHEA:18473]
Step 3 of 9: phosphoribosyl-AMP cyclohydrolase (EC 3.5.4.19); phosphoribosyl-ATP diphosphatase (EC 3.6.1.31). Genes: hisI (HZI73_13870, A0A8J8SH75)
  1-(5-phospho-beta-D-ribosyl)-5'-AMP + H2O = 1-(5-phospho-beta-D-ribosyl)-5-[(5-phospho-beta-D-ribosylamino)methylideneamino]imidazole-4-carboxamide [RHEA:20049]
  1-(5-phospho-beta-D-ribosyl)-ATP + H2O = 1-(5-phospho-beta-D-ribosyl)-5'-AMP + diphosphate + H(+) [RHEA:22828]
Step 4 of 9: 1-(5-phosphoribosyl)-5-[(5-phosphoribosylamino)methylideneamino]imidazole-4-carboxamide isomerase (EC 5.3.1.16). Genes: hisA (HZI73_13860, A0A8J8SGZ6)
  1-(5-phospho-beta-D-ribosyl)-5-[(5-phospho-beta-D-ribosylamino)methylideneamino]imidazole-4-carboxamide = 5-[(5-phospho-1-deoxy-D-ribulos-1-ylimino)methylamino]-1-(5-phospho-beta-D-ribosyl)imidazole-4-carboxamide [RHEA:15469]
Step 5 of 9: imidazole glycerol-phosphate synthase (EC 4.3.2.10). Genes: hisF (HZI73_16815, A0A8J8MLU7)
  5-[(5-phospho-1-deoxy-D-ribulos-1-ylimino)methylamino]-1-(5-phospho-beta-D-ribosyl)imidazole-4-carboxamide + L-glutamine = D-erythro-1-(imidazol-4-yl)glycerol 3-phosphate + 5-amino-1-(5-phospho-beta-D-ribosyl)imidazole-4-carboxamide + L-glutamate + H(+) [RHEA:24793]
Step 5 of 9: imidazole glycerol-phosphate synthase (EC 4.3.2.10); glutaminase (EC 3.5.1.2). Genes: hisH (HZI73_13855, A0A8J8MKL6), hisH (HZI73_16820, A0A8J8MLB6)
  5-[(5-phospho-1-deoxy-D-ribulos-1-ylimino)methylamino]-1-(5-phospho-beta-D-ribosyl)imidazole-4-carboxamide + L-glutamine = D-erythro-1-(imidazol-4-yl)glycerol 3-phosphate + 5-amino-1-(5-phospho-beta-D-ribosyl)imidazole-4-carboxamide + L-glutamate + H(+) [RHEA:24793]
  L-glutamine + H2O = L-glutamate + NH4(+) [RHEA:15889]
Step 6 of 9: imidazoleglycerol-phosphate dehydratase (EC 4.2.1.19). Genes: hisB (HZI73_13850, A0A8J8ML84)
  D-erythro-1-(imidazol-4-yl)glycerol 3-phosphate = 3-(imidazol-4-yl)-2-oxopropyl phosphate + H2O [RHEA:11040]
Step 7 of 9: histidinol-phosphate transaminase (EC 2.6.1.9). Genes: hisC (HZI73_13845, A0A8J8MKX2)
  L-histidinol phosphate + 2-oxoglutarate = 3-(imidazol-4-yl)-2-oxopropyl phosphate + L-glutamate [RHEA:23744]
Step 8 of 9: histidinol-phosphatase (EC 3.1.3.15). Genes: HZI73_11490 (A0A8J8SH07), HZI73_18350 (A0A8J8SI11)
  L-histidinol phosphate + H2O = L-histidinol + phosphate [RHEA:14465]
Step 9 of 9: histidinol dehydrogenase (EC 1.1.1.23). Genes: hisD (HZI73_13840, A0A8J8MKP8)
  L-histidinol + 2 NAD(+) + H2O = L-histidine + 2 NADH + 3 H(+) [RHEA:20641]

Not placed at a step:
Other members. Genes: hisZ (HZI73_13830, A0A8J8MKR2)
